A KEGG organism pathway
Organism: Flavisolibacter ginsenosidimutans (Prokaryotes > Bacteria > Bacteroidota > Flavisolibacter)
The steps and any description are KEGG's general ones. This genome's genes are matched to them by orthology.

Reaction sequence 1:
1. Pyruvate + Thiamin diphosphate => 2-(alpha-Hydroxyethyl)thiamine diphosphate. Pyruvate + Thiamin diphosphate <=> 2-(alpha-Hydroxyethyl)thiamine diphosphate + CO2 (R00014, EC 1.2.4.1). Catalysed by pyruvate dehydrogenase E1 component subunit alpha: pdhA (FSB75_03230); pyruvate dehydrogenase E1 component subunit beta: FSB75_04155.
2. 2-(alpha-Hydroxyethyl)thiamine diphosphate + Enzyme N6-(lipoyl)lysine <=> [Dihydrolipoyllysine-residue acetyltransferase] S-acetyldihydrolipoyllysine + Thiamin diphosphate (R03270, EC 1.2.4.1). Catalysed by pyruvate dehydrogenase E1 component subunit alpha: pdhA; pyruvate dehydrogenase E1 component subunit beta: FSB75_04155.
3. [Dihydrolipoyllysine-residue acetyltransferase] S-acetyldihydrolipoyllysine <=> Acetyl-CoA + Enzyme N6-(dihydrolipoyl)lysine. Acetyl-CoA + Enzyme N6-(dihydrolipoyl)lysine <=> CoA + [Dihydrolipoyllysine-residue acetyltransferase] S-acetyldihydrolipoyllysine (R02569, EC 2.3.1.12). Catalysed by pyruvate dehydrogenase E2 component (dihydrolipoyllysine-residue acetyltransferase): FSB75_08130.
- Alternative to steps 1-3: Pyruvate => Acetyl-CoA. Pyruvate + CoA + NAD+ <=> Acetyl-CoA + CO2 + NADH + H+ (R00209, EC 1.2.1.104). Catalysed by pyruvate dehydrogenase E1 component subunit alpha: pdhA; pyruvate dehydrogenase E1 component subunit beta: FSB75_04155; dihydrolipoyl dehydrogenase: lpdA (FSB75_04645); pyruvate dehydrogenase E2 component (dihydrolipoyllysine-residue acetyltransferase): FSB75_08130. Alternatively: 2 Reduced ferredoxin + Acetyl-CoA + CO2 + 2 H+ <=> 2 Oxidized ferredoxin + Pyruvate + CoA (R01196, EC 1.2.7.11). Catalysed by 2-oxoglutarate/2-oxoacid ferredoxin oxidoreductase subunit alpha: FSB75_16130; 2-oxoglutarate/2-oxoacid ferredoxin oxidoreductase subunit beta: FSB75_17890.
4. Enzyme N6-(dihydrolipoyl)lysine <=> Enzyme N6-(lipoyl)lysine. Enzyme N6-(dihydrolipoyl)lysine + NAD+ <=> Enzyme N6-(lipoyl)lysine + NADH + H+ (R07618, EC 1.8.1.4). Catalysed by dihydrolipoyl dehydrogenase: lpdA.

Reaction sequence 2:
1. Phosphoenolpyruvate + CO2 => Oxaloacetate. Orthophosphate + Oxaloacetate <=> H2O + Phosphoenolpyruvate + CO2 (R00345, EC 4.1.1.31). Catalysed by phosphoenolpyruvate carboxylase: FSB75_08370.
2. Oxaloacetate <=> (S)-Malate. (S)-Malate + NAD+ <=> Oxaloacetate + NADH + H+ (R00342, EC 1.1.1.37). Catalysed by malate dehydrogenase: mdh (FSB75_09095).

Further reactions:
- (S)-Malate <=> Pyruvate + CO2. (S)-Malate + NADP+ <=> Pyruvate + CO2 + NADPH + H+ (R00216, EC 1.1.1.40). Catalysed by malate dehydrogenase (oxaloacetate-decarboxylating)(NADP+): FSB75_02330.
- Pyruvate <=> Phosphoenolpyruvate. ATP + Pyruvate + H2O <=> AMP + Phosphoenolpyruvate + Orthophosphate (R00199, EC 2.7.9.2). Catalysed by pyruvate, water dikinase: ppsA (FSB75_00335), ppsA (FSB75_19095).
- Phosphoenolpyruvate => Pyruvate. ATP + Pyruvate <=> ADP + Phosphoenolpyruvate (R00200, EC 2.7.1.40). Catalysed by pyruvate kinase: pyk (FSB75_03940).
- Acetyl phosphate => Acetate. Acetyl phosphate + H2O <=> Acetate + Orthophosphate (R00317, EC 3.6.1.7). Catalysed by acylphosphatase: FSB75_21060.
- Acetate <=> Acetyl adenylate. ATP + Acetate <=> Diphosphate + Acetyl adenylate (R00316, EC 6.2.1.1). Catalysed by acetyl-CoA synthetase: acs (FSB75_13815).
- Acetyl adenylate <=> Acetyl-CoA. Acetyl adenylate + CoA <=> AMP + Acetyl-CoA (R00236, EC 6.2.1.1). Catalysed by acetyl-CoA synthetase: acs.
- Acetyl-CoA => Acetoacetyl-CoA. 2 Acetyl-CoA <=> CoA + Acetoacetyl-CoA (R00238, EC 2.3.1.9). Catalysed by acetyl-CoA C-acetyltransferase: FSB75_04165.
- Pyruvate => Acetate. Pyruvate + Ubiquinone + H2O <=> Acetate + Ubiquinol + CO2 (R03145, EC 1.2.5.1). Catalysed by pyruvate dehydrogenase (quinone): FSB75_00620.
- Acetyl-CoA => Malonyl-CoA. ATP + Acetyl-CoA + HCO3- <=> ADP + Orthophosphate + Malonyl-CoA (R00742, EC 6.4.1.2). Catalysed by acetyl-CoA carboxylase, biotin carboxylase subunit: accC (FSB75_20805); acetyl-CoA carboxylase carboxyl transferase subunit alpha: FSB75_21445; acetyl-CoA carboxylase carboxyl transferase subunit beta: FSB75_03745; acetyl-CoA carboxylase biotin carboxyl carrier protein: accB (FSB75_20800).
- Acetyl-CoA => alpha-Isopropylmalate. alpha-Isopropylmalate + CoA <=> Acetyl-CoA + 3-Methyl-2-oxobutanoic acid + H2O (R01213, EC 2.3.3.13). Catalysed by 2-isopropylmalate synthase: FSB75_08435.
- (R)-Lactate => Pyruvate. (R)-Lactate + Acceptor <=> Pyruvate + Reduced acceptor (R00297, EC 1.1.99.6). Catalysed by D-lactate dehydrogenase: FSB75_00080.
- Oxaloacetate <=> Phosphoenolpyruvate. ATP + Oxaloacetate <=> ADP + Phosphoenolpyruvate + CO2 (R00341, EC 4.1.1.49). Catalysed by phosphoenolpyruvate carboxykinase (ATP): pckA (FSB75_08945).
- Phosphoenolpyruvate => Pyruvate. Nucleoside triphosphate + Pyruvate <=> NDP + Phosphoenolpyruvate (R02320, EC 2.7.1.40). Catalysed by pyruvate kinase: pyk.
- (S)-Malate <=> Fumarate. (S)-Malate <=> Fumarate + H2O (R01082, EC 4.2.1.2). Catalysed by fumarate hydratase, class II: fumC (FSB75_13385).
- Ethanol <=> Acetaldehyde. Ethanol + NADP+ <=> Acetaldehyde + NADPH + H+ (R00746, EC 1.1.1.2). Catalysed by alcohol dehydrogenase (NADP+): FSB75_15115.
- Acetaldehyde <=> Acetate. Acetaldehyde + NAD+ + H2O <=> Acetate + NADH + H+ (R00710, EC 1.2.1.3). Catalysed by aldehyde dehydrogenase (NAD+): FSB75_15310.
- Ethanol <=> Acetaldehyde. Ethanol + NAD+ <=> Acetaldehyde + NADH + H+ (R00754, EC 1.1.1.1). Catalysed by S-(hydroxymethyl)glutathione dehydrogenase / alcohol dehydrogenase: FSB75_11245.
- (R)-S-Lactoylglutathione => (R)-Lactate. (R)-S-Lactoylglutathione + H2O <=> Glutathione + (R)-Lactate (R01736, EC 3.1.2.6). Catalysed by hydroxyacylglutathione hydrolase: FSB75_17960.
- (R)-S-Lactoylglutathione <=> Methylglyoxal. (R)-S-Lactoylglutathione <=> Glutathione + Methylglyoxal (R02530, EC 4.4.1.5). Catalysed by lactoylglutathione lyase: FSB75_15215.

The pathway described above: Pyruvate metabolism - Flavisolibacter ginsenosidimutans
KEGG pathway fgg00620
Class: Metabolism > Carbohydrate metabolism

Modules complete in this genome:
- CAM (Crassulacean acid metabolism), dark (M00168)
- Pyruvate oxidation, pyruvate => acetyl-CoA (M00307)
